Peptidoglycan biosynthesis in Acinetobacter bereziniae LMG 1003 = CIP 70.12

Class: Cell wall biogenesis. Proteins placed by automatic annotation (unreviewed entries).

Member: D-alanine--D-alanine ligase (EC 6.3.2.4). Genes: ddl (F938_04593, N9CVP0), ddl (F938_04380, N9E3F8)
  2 D-alanine + ATP = D-alanyl-D-alanine + ADP + phosphate + H(+) [RHEA:11224]
Member: UDP-N-acetylmuramate dehydrogenase (EC 1.3.1.98). Genes: murB (F938_02421, N9EKG7)
  UDP-N-acetyl-alpha-D-muramate + NADP(+) = UDP-N-acetyl-3-O-(1-carboxyvinyl)-alpha-D-glucosamine + NADPH + H(+) [RHEA:12248]
Member: glutamate racemase (EC 5.1.1.3). Genes: murI (F938_03776, N9CZF7)
  L-glutamate = D-glutamate [RHEA:12813]
Member: UDP-N-acetylmuramoyl-L-alanine--D-glutamate ligase (EC 6.3.2.9). Genes: murD (F938_03919, N9EDB6)
  UDP-N-acetyl-alpha-D-muramoyl-L-alanine + D-glutamate + ATP = UDP-N-acetyl-alpha-D-muramoyl-L-alanyl-D-glutamate + ADP + phosphate + H(+) [RHEA:16429]
Member: UDP-N-acetylglucosamine 1-carboxyvinyltransferase (EC 2.5.1.7). Genes: murA (F938_03390, N9EFN6)
  phosphoenolpyruvate + UDP-N-acetyl-alpha-D-glucosamine = UDP-N-acetyl-3-O-(1-carboxyvinyl)-alpha-D-glucosamine + phosphate [RHEA:18681]
Member: UDP-N-acetylmuramate--L-alanine ligase (EC 6.3.2.8). Genes: murC (F938_04379, N9E9P5)
  UDP-N-acetyl-alpha-D-muramate + L-alanine + ATP = UDP-N-acetyl-alpha-D-muramoyl-L-alanine + ADP + phosphate + H(+) [RHEA:23372]
Member: UDP-N-acetylmuramoyl-L-alanyl-D-glutamate--2,6-diaminopimelate ligase (EC 6.3.2.13). Genes: murE (F938_03851, N9CZM9)
  UDP-N-acetyl-alpha-D-muramoyl-L-alanyl-D-glutamate + meso-2,6-diaminopimelate + ATP = UDP-N-acetyl-alpha-D-muramoyl-L-alanyl-gamma-D-glutamyl-meso-2,6-diaminopimelate + ADP + phosphate + H(+) [RHEA:23676]
Member: peptidoglycan glycosyltransferase (EC 2.4.99.28). Genes: ftsW (F938_03918, N9CXS4), F938_01071 (N9DJ11), mrdB (F938_01256, N9DJ74), F938_03847 (N9EF68), mrdB (F938_02238, N9EU53), mtgA (F938_03041, U3H216)
  [GlcNAc-(1->4)-Mur2Ac(oyl-L-Ala-gamma-D-Glu-L-Lys-D-Ala-D-Ala)](n)-di-trans,octa-cis-undecaprenyl diphosphate + beta-D-GlcNAc-(1->4)-Mur2Ac(oyl-L-Ala-gamma-D-Glu-L-Lys-D-Ala-D-Ala)-di-trans,octa-cis-undecaprenyl diphosphate = [GlcNAc-(1->4)-Mur2Ac(oyl-L-Ala-gamma-D-Glu-L-Lys-D-Ala-D-Ala)](n+1)-di-trans,octa-cis-undecaprenyl diphosphate + di-trans,octa-cis-undecaprenyl diphosphate + H(+) [RHEA:23708]
Member: UDP-N-acetylmuramoyl-tripeptide--D-alanyl-D-alanine ligase (EC 6.3.2.10). Genes: murF (F938_03850, N9D0E0)
  D-alanyl-D-alanine + UDP-N-acetyl-alpha-D-muramoyl-L-alanyl-gamma-D-glutamyl-meso-2,6-diaminopimelate + ATP = UDP-N-acetyl-alpha-D-muramoyl-L-alanyl-gamma-D-glutamyl-meso-2,6-diaminopimeloyl-D-alanyl-D-alanine + ADP + phosphate + H(+) [RHEA:28374]
Member: phospho-N-acetylmuramoyl-pentapeptide-transferase (EC 2.7.8.13). Genes: mraY (F938_03849, N9EEU2)
  UDP-N-acetyl-alpha-D-muramoyl-L-alanyl-gamma-D-glutamyl-meso-2,6-diaminopimeloyl-D-alanyl-D-alanine + di-trans,octa-cis-undecaprenyl phosphate = di-trans,octa-cis-undecaprenyl diphospho-N-acetyl-alpha-D-muramoyl-L-alanyl-D-glutamyl-meso-2,6-diaminopimeloyl-D-alanyl-D-alanine + UMP [RHEA:28386]
Member: undecaprenyldiphospho-muramoylpentapeptide beta-N-acetylglucosaminyltransferase (EC 2.4.1.227). Genes: murG (F938_04378, N9CU87)
  di-trans,octa-cis-undecaprenyl diphospho-N-acetyl-alpha-D-muramoyl-L-alanyl-D-glutamyl-meso-2,6-diaminopimeloyl-D-alanyl-D-alanine + UDP-N-acetyl-alpha-D-glucosamine = di-trans,octa-cis-undecaprenyl diphospho-[N-acetyl-alpha-D-glucosaminyl-(1->4)]-N-acetyl-alpha-D-muramoyl-L-alanyl-D-glutamyl-meso-2,6-diaminopimeloyl-D-alanyl-D-alanine + UDP + H(+) [RHEA:31227]
Other members. Genes: mrdA (F938_02969, N9D9A1), F938_02701 (N9D9I5), murJ (F938_04102, N9ECC5), ftsI (F938_03852, N9EF74), F938_03509 (N9EFD4), F938_01424 (N9EZF2), F938_00838 (N9F5S5)
